Redox homeostasis > ascorbate-based redox regulation > ascorbate metabolism > L-galactose biosynthesis pathway > GDP-D-mannose pyrophosphorylase (VTC1)
Beta vulgaris subsp. vulgaris, MapMan bin assignment (MapMan store resource 534)

Identifier: 10.5.8.1.3
Parent bin: Redox homeostasis > ascorbate-based redox regulation > ascorbate metabolism > L-galactose biosynthesis pathway

Genes assigned to this bin (1):
- bv2_025490_drof
